Organism: Carnobacterium iners. Proteins placed by automatic annotation (unreviewed entries).

Sub-pathway: carbamoyl phosphate from L-arginine
Step 1 of 2: arginine deiminase (EC 3.5.3.6). Genes: arcA (SAMN04488700_1693, A0A1X7NAM7)
  L-arginine + H2O = L-citrulline + NH4(+) [RHEA:19597]

Pathway: L-arginine degradation via ADI pathway (amino-acid degradation) in Carnobacterium iners.
